Guanine degradation in Calocera cornea HHB12733

Class: Purine metabolism. Proteins placed by automatic annotation (unreviewed entries).

Sub-pathway: xanthine from guanine
Step 1 of 1: guanine deaminase (EC 3.5.4.3). Genes: CALCODRAFT_434000 (A0A165G4A4)
  guanine + H2O + H(+) = xanthine + NH4(+) [RHEA:14665]
